Glycolysis in Eudyptes filholi

Class: Carbohydrate degradation. Proteins placed by automatic annotation (unreviewed entries).

Sub-pathway: D-glyceraldehyde 3-phosphate and glycerone phosphate from D-glucose
Step 1 of 4: hexokinase (EC 2.7.1.1); glucokinase (EC 2.7.1.2). Genes: HK2 (FQV13_0007197, A0A8K0BND4), HK1_0 (FQV13_0004402, A0A8K0BS13), HK1_1 (FQV13_0004403, A0A8K0BS67)
  D-glucose + ATP = D-glucose 6-phosphate + ADP + H(+) [RHEA:17825]
  a D-hexose + ATP = a D-hexose 6-phosphate + ADP + H(+) [RHEA:22740]
  D-fructose + ATP = D-fructose 6-phosphate + ADP + H(+) [RHEA:16125]
Step 1 of 4: hexokinase (EC 2.7.1.1); glucokinase (EC 2.7.1.2); mannokinase (EC 2.7.1.7). Genes: Hk3 (FQV13_0002897, A0A8K0BCG6), GCK (FQV13_0009992, A0A8K0BVT4)
  D-glucose + ATP = D-glucose 6-phosphate + ADP + H(+) [RHEA:17825]
  a D-hexose + ATP = a D-hexose 6-phosphate + ADP + H(+) [RHEA:22740]
  D-fructose + ATP = D-fructose 6-phosphate + ADP + H(+) [RHEA:16125]
  D-mannose + ATP = D-mannose 6-phosphate + ADP + H(+) [RHEA:11028]
Step 2 of 4: glucose-6-phosphate isomerase (EC 5.3.1.9). Genes: GPI (FQV13_0003462, A0A8K0B924)
  alpha-D-glucose 6-phosphate = beta-D-fructose 6-phosphate [RHEA:11816]
Step 3 of 4: 6-phosphofructokinase (EC 2.7.1.11). Genes: Pfkl (FQV13_0002766, A0A8K0B9R5), PFKM_0 (FQV13_0010924, A0A8K0BYK0), PFKP (FQV13_0005701, A0A8K0FTQ4), PFKM_1 (FQV13_0010925, A0A8K0FTS3)
  beta-D-fructose 6-phosphate + ATP = beta-D-fructose 1,6-bisphosphate + ADP + H(+) [RHEA:16109]
Step 4 of 4: fructose-bisphosphate aldolase (EC 4.1.2.13). Genes: ALDOB (FQV13_0009336, A0A8K0BJE8), Aldoa (FQV13_0010558, A0A8K0BLC5), ALDOC (FQV13_0011320, A0A8K0FLJ3)
  beta-D-fructose 1,6-bisphosphate = D-glyceraldehyde 3-phosphate + dihydroxyacetone phosphate [RHEA:14729]

Sub-pathway: D-glyceraldehyde 3-phosphate from glycerone phosphate
Step 1 of 1: triose-phosphate isomerase (EC 5.3.1.1); methylglyoxal synthase (EC 4.2.3.3). Genes: TPI1 (FQV13_0002531, A0A8K0FL88)
  D-glyceraldehyde 3-phosphate = dihydroxyacetone phosphate [RHEA:18585]
  dihydroxyacetone phosphate = methylglyoxal + phosphate [RHEA:17937]

Sub-pathway: pyruvate from D-glyceraldehyde 3-phosphate
Step 1 of 5: glyceraldehyde-3-phosphate dehydrogenase (phosphorylating) (EC 1.2.1.12); glyceraldehyde-3-phosphate dehydrogenase (NAD(P)(+)) (phosphorylating) (EC 1.2.1.59). Genes: GAPDH (FQV13_0002550, A0A8K0FMF0)
  D-glyceraldehyde 3-phosphate + phosphate + NAD(+) = (2R)-3-phospho-glyceroyl phosphate + NADH + H(+) [RHEA:10300]
  S-nitroso-L-cysteinyl-[GAPDH] + L-cysteinyl-[protein] = L-cysteinyl-[GAPDH] + S-nitroso-L-cysteinyl-[protein] [RHEA:66684]
Step 2 of 5: phosphoglycerate kinase (EC 2.7.2.3). Genes: PGK (FQV13_0008841, A0A8K0BCF0)
  (2R)-3-phosphoglycerate + ATP = (2R)-3-phospho-glyceroyl phosphate + ADP [RHEA:14801]
Step 4 of 5: phosphopyruvate hydratase (EC 4.2.1.11). Genes: ENO1 (FQV13_0011604, A0A8K0BWZ6), ENO4 (FQV13_0010787, A0A8K0FN42)
  (2R)-2-phosphoglycerate = phosphoenolpyruvate + H2O [RHEA:10164]
Step 5 of 5: pyruvate kinase (EC 2.7.1.40). Genes: PKM (FQV13_0004318, A0A8K0FS58)
  pyruvate + ATP = phosphoenolpyruvate + ADP + H(+) [RHEA:18157]

Not placed at a step:
Other members. Genes: ENO2 (FQV13_0002529, A0A8K0BK60)
